Chorismate biosynthesis in Cryptobacterium curtum DSM 15641

Class: Metabolic intermediate biosynthesis. Proteins placed by automatic annotation (unreviewed entries).

Sub-pathway: chorismate from D-erythrose 4-phosphate and phosphoenolpyruvate
Step 2 of 7: 3-dehydroquinate synthase (EC 4.2.3.4). Genes: aroB (Ccur_05160, C7MMU7)
  7-phospho-2-dehydro-3-deoxy-D-arabino-heptonate = 3-dehydroquinate + phosphate [RHEA:21968]
Step 3 of 7: 3-dehydroquinate dehydratase (EC 4.2.1.10). Genes: aroD (Ccur_12510, C7MKY6)
  3-dehydroquinate = 3-dehydroshikimate + H2O [RHEA:21096]
Step 4 of 7: shikimate dehydrogenase (NADP(+)) (EC 1.1.1.25). Genes: aroE (Ccur_12500, C7MKY5)
  shikimate + NADP(+) = 3-dehydroshikimate + NADPH + H(+) [RHEA:17737]
Step 5 of 7: shikimate kinase (EC 2.7.1.71). Genes: aroK (Ccur_12700, C7ML04), aroK (Ccur_01390, C7MLR5)
  shikimate + ATP = 3-phosphoshikimate + ADP + H(+) [RHEA:13121]
Step 6 of 7: 3-phosphoshikimate 1-carboxyvinyltransferase (EC 2.5.1.19). Genes: aroA (Ccur_06840, C7MNA4)
  3-phosphoshikimate + phosphoenolpyruvate = 5-O-(1-carboxyvinyl)-3-phosphoshikimate + phosphate [RHEA:21256]
Step 7 of 7: chorismate synthase (EC 4.2.3.5). Genes: aroC (Ccur_05150, C7MMU6)
  5-O-(1-carboxyvinyl)-3-phosphoshikimate = chorismate + phosphate [RHEA:21020]
